# Propanoate metabolism - Andreesenella acetica
KEGG pathway cace00640
Organism: Andreesenella acetica (Prokaryotes > Bacteria > Clostridia > Andreesenella)
Genes are placed on KEGG's reference pathway by orthology. The organism may not use every step.
Class: Metabolism > Carbohydrate metabolism

## Reactions
  (Z)-But-2-ene-1,2,3-tricarboxylate <=> (2S,3R)-3-Hydroxybutane-1,2,3-tricarboxylate. (2S,3R)-3-Hydroxybutane-1,2,3-tricarboxylate <=> (Z)-But-2-ene-1,2,3-tricarboxylate + H2O (R04425, EC 4.2.1.99). Catalysed by aconitate hydratase A / 2-methylisocitrate dehydratase: aco (CACET_c05320).
  Propanoyl-CoA => 2-Oxobutanoate. 2 Oxidized ferredoxin + 2-Oxobutanoate + CoA <=> 2 Reduced ferredoxin + Propanoyl-CoA + CO2 + 2 H+ (R01199, EC 1.2.7.1). Catalysed by pyruvate ferredoxin oxidoreductase alpha subunit: CACET_c05520, porA (CACET_c25340); pyruvate ferredoxin oxidoreductase beta subunit: porB1 (CACET_c05530), porB2 (CACET_c25350); pyruvate ferredoxin oxidoreductase delta subunit: porD1 (CACET_c05510), porD2 (CACET_c25370); pyruvate ferredoxin oxidoreductase gamma subunit: porG1 (CACET_c05500), porG2 (CACET_c25360).
  Propanoyl phosphate <=> Propanoyl-CoA. Propanoyl-CoA + Orthophosphate <=> Propanoyl phosphate + CoA (R00921, EC 2.3.1.8). Catalysed by putative phosphotransacetylase: pduL2 (CACET_c21930), pduL3 (CACET_c30070).
  2-Oxobutanoate <=> Propanoyl-CoA. 2-Oxobutanoate + CoA <=> Propanoyl-CoA + Formate (R06987, EC 2.3.1.54). Catalysed by formate C-acetyltransferase: pflB (CACET_c15070).
  Enzyme N6-(dihydrolipoyl)lysine => Enzyme N6-(lipoyl)lysine. Enzyme N6-(dihydrolipoyl)lysine + NAD+ <=> Enzyme N6-(lipoyl)lysine + NADH + H+ (R07618, EC 1.8.1.4). Catalysed by dihydrolipoyl dehydrogenase: pdhD (CACET_c05010), lpdA (CACET_c10270).
  Propanoate <=> Propanoyl phosphate. ATP + Propanoate <=> ADP + Propanoyl phosphate (R01353, EC 2.7.2.1). Catalysed by acetate kinase: ackA (CACET_c20710).
  beta-Alanine <=> 3-Oxopropanoate. beta-Alanine + 2-Oxoglutarate <=> 3-Oxopropanoate + L-Glutamate (R00908, EC 2.6.1.19). Catalysed by 4-aminobutyrate aminotransferase / (S)-3-amino-2-methylpropionate transaminase / 5-aminovalerate transaminase: gabT (CACET_c16170).
  Acetyl-CoA => Malonyl-CoA. ATP + Acetyl-CoA + HCO3- <=> ADP + Orthophosphate + Malonyl-CoA (R00742, EC 6.4.1.2). Catalysed by acetyl-CoA carboxylase, biotin carboxylase subunit: accC (CACET_c22480); acetyl-CoA carboxylase carboxyl transferase subunit alpha: accA (CACET_c22500); acetyl-CoA carboxylase carboxyl transferase subunit beta: accD (CACET_c22490); acetyl-CoA carboxylase biotin carboxyl carrier protein: accB (CACET_c22470).
  Glycerone phosphate => Methylglyoxal. Glycerone phosphate <=> Methylglyoxal + Orthophosphate (R01016, EC 4.2.3.3). Catalysed by methylglyoxal synthase: mgsA (CACET_c16490).

## Compounds on the reference map, across all species
Acetyl-CoA; Oxaloacetate; Succinate; Thiamin diphosphate; Malonyl-CoA; Succinyl-CoA; beta-Alanine; Propanoyl-CoA; 2-Oxobutanoate; Glycerone phosphate; Propanoate; (S)-Lactate; 3-Oxopropanoate; (S)-Lactaldehyde; Propanal; Acrylic acid; Methylglyoxal; Propane-1,2-diol; (S)-Methylmalonyl-CoA; Propynoate; Lactoyl-CoA; Propenoyl-CoA; 3-Hydroxypropanoate; (R)-Methylmalonyl-CoA; Methylmalonate; 2-Methylcitrate; beta-Alanyl-CoA; Propanoyl phosphate; (Z)-But-2-ene-1,2,3-tricarboxylate; (2S,3R)-3-Hydroxybutane-1,2,3-tricarboxylate; Hydroxyacetone; 3-Hydroxypropionyl-CoA; Propane-1-ol; Propionyladenylate; 2-Hydroxybutanoic acid; 3-Oxopropionyl-CoA; (S)-Methylmalonate semialdehyde; Enzyme N6-(lipoyl)lysine; Enzyme N6-(dihydrolipoyl)lysine; 2-(alpha-Hydroxypropyl)thiamine diphosphate; Enzyme N6-(S-propyldihydrolipoyl)lysine; 2-Methyl-trans-aconitate

## Related pathways
  Glycolysis / Gluconeogenesis; Citrate cycle (TCA cycle); Glycine, serine and threonine metabolism; Cysteine and methionine metabolism; Valine, leucine and isoleucine degradation; Pyruvate metabolism; C5-Branched dibasic acid metabolism; Pantothenate and CoA biosynthesis
